One subsystem of EMBL GEMs Hyphomicrobium zavarzinii ATCC 27496 ZV 622, a genome-scale metabolic model of Hyphomicrobium zavarzinii ATCC 27496 ZV 622: 5 reactions and 10 genes.
The model file names no subsystems; reactions are grouped by the subsystem or pathway that their identifiers have in BiGG, VMH, KEGG or MetaCyc, so a group may be only a fragment of its pathway.

- L-Alanine <-> D-Alanine in the cytosol. Alanine racemase (EC 5.1.1.1), encoded by WP_020086622.1.
- 2-Oxoglutarate + L-Alanine <-> L-Glutamate + Pyruvate in the cytosol. L-alanine transaminase (EC 2.6.1.2), encoded by WP_040498580.1 or WP_051113737.1.
- 2-Oxoglutarate + L-Aspartate <-> L-Glutamate + Oxaloacetate in the cytosol. Aspartate transaminase (EC 2.6.1.1), encoded by WP_020084423.1 or WP_020086609.1 or WP_020086716.1 or WP_051113737.1.
- L-Aspartate + ATP + L-Glutamine + H2O -> AMP + L-Asparagine + L-Glutamate + H+ + Diphosphate in the cytosol. Asparagine synthase (glutamine-hydrolysing) (EC 6.3.5.4), encoded by WP_026868130.1 or WP_026868203.1 or WP_051113748.1.
- L-Aspartate + H2O + O2 -> Hydrogen peroxide + Ammonium + Oxaloacetate in the cytosol. L-aspartate oxidase (EC 1.4.3.2), encoded by WP_020084554.1.

Genes: WP_020086622.1, WP_040498580.1, WP_051113737.1, WP_026868130.1, WP_026868203.1, WP_051113748.1, WP_020084554.1, WP_020084423.1, WP_020086609.1, WP_020086716.1

Subsystem: Alanine and Aspartate Metabolism